MapMan bin: Protein homeostasis > ubiquitin-proteasome system > ubiquitin-fold protein deconjugation > ubiquitin deconjugation > UBP deubiquitinase activities > deubiquitinase (UBP3-4)
Species: Glycine max
Database: MapMan bin assignment (PLAZA 5.0)
Identifier: 19.2.3.1.1.2
Parent bin: Protein homeostasis > ubiquitin-proteasome system > ubiquitin-fold protein deconjugation > ubiquitin deconjugation > UBP deubiquitinase activities

Genes assigned to this bin (4):
LOC100305765, LOC100787737, LOC100794462, LOC100812627
